L-alanine degradation via transaminase pathway in Ogataea parapolymorpha DL-1

Class: Amino-acid degradation. Proteins placed by automatic annotation (unreviewed entries).

Other members. Genes: HPODL_03300 (W1QGF7)
